L-arginine biosynthesis in gamma proteobacterium HTCC2207

Class: Amino-acid biosynthesis. Proteins placed by automatic annotation (unreviewed entries).

Sub-pathway: N(2)-acetyl-L-ornithine from L-glutamate
Step 1 of 4: amino-acid N-acetyltransferase (EC 2.3.1.1). Genes: argA (GB2207_09341, Q1YUQ5)
  L-glutamate + acetyl-CoA = N-acetyl-L-glutamate + CoA + H(+) [RHEA:24292]
Step 1 of 4: amino-acid N-acetyltransferase (EC 2.3.1.1); glutamate N-acetyltransferase (EC 2.3.1.35). Genes: argJ (GB2207_11723, Q1YSC2)
  L-glutamate + acetyl-CoA = N-acetyl-L-glutamate + CoA + H(+) [RHEA:24292]
  N(2)-acetyl-L-ornithine + L-glutamate = N-acetyl-L-glutamate + L-ornithine [RHEA:15349]
Step 2 of 4: acetylglutamate kinase (EC 2.7.2.8). Genes: argB (GB2207_09196, Q1YUT4)
  N-acetyl-L-glutamate + ATP = N-acetyl-L-glutamyl 5-phosphate + ADP [RHEA:14629]
Step 3 of 4: N-acetyl-gamma-glutamyl-phosphate reductase (EC 1.2.1.38). Genes: argC (GB2207_07836, Q1YVK6)
  N-acetyl-L-glutamate 5-semialdehyde + phosphate + NADP(+) = N-acetyl-L-glutamyl 5-phosphate + NADPH + H(+) [RHEA:21588]
Step 4 of 4: acetylornithine transaminase (EC 2.6.1.11). Genes: argD (GB2207_10743, Q1YSW8)
  N(2)-acetyl-L-ornithine + 2-oxoglutarate = N-acetyl-L-glutamate 5-semialdehyde + L-glutamate [RHEA:18049]

Sub-pathway: carbamoyl phosphate from bicarbonate
Step 1 of 1: carbamoyl-phosphate synthase (glutamine-hydrolyzing) (EC 6.3.5.5). Genes: carA (GB2207_10723, Q1YSX2)
  hydrogencarbonate + L-glutamine + 2 ATP + H2O = carbamoyl phosphate + L-glutamate + 2 ADP + phosphate + 2 H(+) [RHEA:18633]
  L-glutamine + H2O = L-glutamate + NH4(+) [RHEA:15889]
Step 1 of 1: carbamoyl-phosphate synthase (glutamine-hydrolyzing) (EC 6.3.5.5); carbamoyl-phosphate synthase (ammonia) (EC 6.3.4.16). Genes: carB (GB2207_10728, Q1YSX1)
  hydrogencarbonate + L-glutamine + 2 ATP + H2O = carbamoyl phosphate + L-glutamate + 2 ADP + phosphate + 2 H(+) [RHEA:18633]
  hydrogencarbonate + NH4(+) + 2 ATP = carbamoyl phosphate + 2 ADP + phosphate + 2 H(+) [RHEA:18029]

Sub-pathway: L-arginine from L-ornithine and carbamoyl phosphate
Step 2 of 3: argininosuccinate synthase (EC 6.3.4.5). Genes: argG (GB2207_07108, Q1YQF9)
  L-citrulline + L-aspartate + ATP = 2-(N(omega)-L-arginino)succinate + AMP + diphosphate + H(+) [RHEA:10932]
Step 3 of 3: argininosuccinate lyase (EC 4.3.2.1). Genes: argH (GB2207_10858, Q1YSU5)
  2-(N(omega)-L-arginino)succinate = fumarate + L-arginine [RHEA:24020]
